GDP-alpha-D-mannose biosynthesis in Drosophila kikkawai

Class: Nucleotide-sugar biosynthesis. Proteins placed by automatic annotation (unreviewed entries).

Sub-pathway: alpha-D-mannose 1-phosphate from D-fructose 6-phosphate
Step 1 of 2: mannose-6-phosphate isomerase (EC 5.3.1.8). Genes: Mpi (A0A6P4IT64)
  D-mannose 6-phosphate = D-fructose 6-phosphate [RHEA:12356]
Step 2 of 2: phosphomannomutase (EC 5.4.2.8). Genes: Pmm2 (A0A6P4HL80)
  alpha-D-mannose 1-phosphate = D-mannose 6-phosphate [RHEA:11140]

Not placed at a step:
Other members. Genes: Gmppb (A0A6P4J9H5)
